Secondary metabolism > phenolics > flavonoid biosynthesis > aurones > aureusidin synthase
Lotus japonicus, MapMan bin assignment (PLAZA 5.0)

Identifier: 9.2.2.8.1
Parent bin: Secondary metabolism > phenolics > flavonoid biosynthesis > aurones

Genes assigned to this bin (3):
- Lj3g0021465
- Lj6g0022823
- Lj6g0026819
